A KEGG organism pathway
Organism: Heliangelus exortis (tourmaline sunangel)
Projected from a reference pathway through KEGG orthologs, so not all of it need apply to this organism.
Only part of this genome's gene assignments is listed here.

## Reaction sequence 1 (genes listed for only part of it)
(1) Triacylglycerol => 1,2-Diacyl-sn-glycerol. Triacylglycerol + H2O <=> 1,2-Diacyl-sn-glycerol + Fatty acid (R02250, EC 3.1.1.3). Catalysed by patatin-like phospholipase domain-containing protein 2: PNPLA2 (139804375); endothelial lipase: LOC139789301 (139789301), LOC139789725 (139789725).
(2) 1,2-Diacyl-sn-glycerol => 1-Acylglycerol. 1,2-Diacyl-sn-glycerol + H2O <=> 1-Acylglycerol + Fatty acid (R02687, EC 3.1.1.3). Catalysed by patatin-like phospholipase domain-containing protein 2: PNPLA2; endothelial lipase: LOC139789301, LOC139789725.
(3) 1-Acylglycerol => Glycerol. Reaction R01351.

## Reaction sequence 2 (genes listed for only part of it)
(1) sn-Glycerol 3-phosphate => 1-Acyl-sn-glycerol 3-phosphate. Reaction R00851.
(2) 1-Acyl-sn-glycerol 3-phosphate => Phosphatidate. Phosphatidate + CoA <=> 1-Acyl-sn-glycerol 3-phosphate + Acyl-CoA (R02241, EC 2.3.1.51). Catalysed by lysocardiolipin and lysophospholipid acyltransferase: LCLAT1 (139794382); lysophosphatidic acid acyltransferase / lysophosphatidylinositol acyltransferase: AGPAT4 (139794629), AGPAT3 (139799683).
(3) Phosphatidate => 1,2-Diacyl-sn-glycerol. Phosphatidate + H2O <=> 1,2-Diacyl-sn-glycerol + Orthophosphate (R02239, EC 3.1.3.4). Catalysed by phospholipid phosphatase: PLPP2 (139787984), PLPP1 (139790092), PLPP3 (139798886); phosphatidate phosphatase LPIN: LPIN2 (139793097), LPIN1 (139795222), LPIN3 (139803590).
(4) 1,2-Diacyl-sn-glycerol => Triacylglycerol. Reaction R02251.

## Further reactions
* 1-Acylglycerol => 1,2-Diacyl-sn-glycerol. Acyl-CoA + 1-Acylglycerol <=> CoA + 1,2-Diacyl-sn-glycerol (R03755, EC 2.3.1.22). Catalysed by 2-acylglycerol O-acyltransferase 1: MOGAT1 (139799648).
* Digalactosyl-diacylglycerol => 1,2-Diacyl-3-beta-D-galactosyl-sn-glycerol. Digalactosyl-diacylglycerol + H2O <=> 1,2-Diacyl-3-beta-D-galactosyl-sn-glycerol + D-Galactose (R04470, EC 3.2.1.22). Catalysed by alpha-galactosidase: GLA (139802793).
* 1-Acylglycerol => 1,2-Diacyl-sn-glycerol. 2,3-Dehydroacyl-CoA + 1-Acylglycerol <=> CoA + 1,2-Diacyl-sn-glycerol (R03756, EC 2.3.1.22). Catalysed by 2-acylglycerol O-acyltransferase 1: MOGAT1.
* D-Glyceraldehyde <=> D-Glycerate. D-Glyceraldehyde + NAD+ + H2O <=> D-Glycerate + NADH + H+ (R01752, EC 1.2.1.3). Catalysed by aldehyde dehydrogenase family 9 member A1: ALDH9A1 (139799393).
* Glycerol <=> D-Glyceraldehyde. Glycerol + NADP+ <=> D-Glyceraldehyde + NADPH + H+ (R01041, EC 1.1.1.2). Catalysed by alcohol dehydrogenase (NADP+): AKR1A1 (139799006).

Name of this pathway: Glycerolipid metabolism - Heliangelus exortis (tourmaline sunangel)
KEGG pathway hek00561
Class: Metabolism > Lipid metabolism
